Pathway: Ubiquinone and other terpenoid-quinone biosynthesis - Buttiauxella sp. 3AFRM03
KEGG pathway buf00130
Organism: Buttiauxella sp. 3AFRM03 (Prokaryotes > Bacteria > Enterobacteria > Buttiauxella)
The steps and any description are KEGG's general ones. This genome's genes are matched to them by orthology.
Class: Metabolism > Metabolism of cofactors and vitamins

Menaquinone biosynthesis, chorismate (+ polyprenyl-PP) => menaquinol (module M00116, complete in this genome)
1. Chorismate <=> Isochorismate (R01717, EC 5.4.4.2). Catalysed by isochorismate synthase: entC (D8682_09775); menaquinone-specific isochorismate synthase: menF (D8682_08930).
2. Isochorismate => 2-Succinyl-5-enolpyruvyl-6-hydroxy-3-cyclohexene-1-carboxylate. Isochorismate + 2-Oxoglutarate <=> 2-Succinyl-5-enolpyruvyl-6-hydroxy-3-cyclohexene-1-carboxylate + CO2 (R08165, EC 2.2.1.9). Catalysed by 2-succinyl-5-enolpyruvyl-6-hydroxy-3-cyclohexene-1-carboxylate synthase: D8682_08925.
3. 2-Succinyl-5-enolpyruvyl-6-hydroxy-3-cyclohexene-1-carboxylate => (1R,6R)-6-Hydroxy-2-succinylcyclohexa-2,4-diene-1-carboxylate. 2-Succinyl-5-enolpyruvyl-6-hydroxy-3-cyclohexene-1-carboxylate <=> (1R,6R)-6-Hydroxy-2-succinylcyclohexa-2,4-diene-1-carboxylate + Pyruvate (R08166, EC 4.2.99.20). Catalysed by 2-succinyl-6-hydroxy-2,4-cyclohexadiene-1-carboxylate synthase: D8682_08920.
4. (1R,6R)-6-Hydroxy-2-succinylcyclohexa-2,4-diene-1-carboxylate => 2-Succinylbenzoate. 2-Succinylbenzoate + H2O <=> (1R,6R)-6-Hydroxy-2-succinylcyclohexa-2,4-diene-1-carboxylate (R04031, EC 4.2.1.113). Catalysed by o-succinylbenzoate synthase: D8682_08910.
5. 2-Succinylbenzoate => 2-Succinylbenzoyl-CoA. ATP + 2-Succinylbenzoate + CoA <=> AMP + Diphosphate + 2-Succinylbenzoyl-CoA (R04030, EC 6.2.1.26). Catalysed by o-succinylbenzoate---CoA ligase: D8682_08905.
6. 2-Succinylbenzoyl-CoA <=> 1,4-Dihydroxy-2-naphthoyl-CoA. 2-Succinylbenzoyl-CoA <=> 1,4-Dihydroxy-2-naphthoyl-CoA + H2O (R07263, EC 4.1.3.36). Catalysed by naphthoate synthase: menB (D8682_08915).
7. 1,4-Dihydroxy-2-naphthoyl-CoA => 1,4-Dihydroxy-2-naphthoate. 1,4-Dihydroxy-2-naphthoyl-CoA + H2O <=> 1,4-Dihydroxy-2-naphthoate + CoA (R07262, EC 3.1.2.28). Catalysed by 1,4-dihydroxy-2-naphthoyl-CoA hydrolase: D8682_25580.
8. 1,4-Dihydroxy-2-naphthoate + all-trans-Polyprenyl diphosphate => Demethylmenaquinol. all-trans-Polyprenyl diphosphate + 1,4-Dihydroxy-2-naphthoate <=> Demethylmenaquinol + Diphosphate + CO2 (R10757, EC 2.5.1.74). Catalysed by 1,4-dihydroxy-2-naphthoate polyprenyltransferase: D8682_14985.
9. Demethylmenaquinol => Menaquinol. Demethylmenaquinol + S-Adenosyl-L-methionine <=> Menaquinol + S-Adenosyl-L-homocysteine (R09736, EC 2.1.1.163). Catalysed by demethylmenaquinone methyltransferase / 2-methoxy-6-polyprenyl-1,4-benzoquinol methylase: ubiE (D8682_14495).

Ubiquinone biosynthesis, prokaryotes, chorismate (+ polyprenyl-PP) => ubiquinol (module M00117, complete in this genome)
1. Chorismate <=> 4-Hydroxybenzoate. 4-Hydroxybenzoate + Pyruvate <=> Chorismate (R01302, EC 4.1.3.40). Catalysed by chorismate lyase: D8682_14045.
2. 4-Hydroxybenzoate + all-trans-Polyprenyl diphosphate => 4-Hydroxy-3-polyprenylbenzoate. all-trans-Polyprenyl diphosphate + 4-Hydroxybenzoate <=> 4-Hydroxy-3-polyprenylbenzoate + Diphosphate (R05000, EC 2.5.1.39). Catalysed by 4-hydroxybenzoate polyprenyltransferase: D8682_14040.
3. 4-Hydroxy-3-polyprenylbenzoate => 2-Polyprenylphenol. 2-Polyprenylphenol + CO2 <=> 4-Hydroxy-3-polyprenylbenzoate (R04985, EC 4.1.1.98). Catalysed by 4-hydroxy-3-polyprenylbenzoate decarboxylase: D8682_14450; flavin prenyltransferase: D8682_22495.
4. 2-Polyprenylphenol => 2-Polyprenyl-6-hydroxyphenol. 2-Polyprenylphenol + NADPH + H+ + Oxygen <=> 2-Polyprenyl-6-hydroxyphenol + NADP+ + H2O (R08768, EC 1.14.13.240). Catalysed by 2-polyprenylphenol 6-hydroxylase: D8682_19500.
5. 2-Polyprenyl-6-hydroxyphenol => 2-Polyprenyl-6-methoxyphenol. 2-Polyprenyl-6-hydroxyphenol + S-Adenosyl-L-methionine <=> 2-Polyprenyl-6-methoxyphenol + S-Adenosyl-L-homocysteine (R08769, EC 2.1.1.222). Catalysed by 2-polyprenyl-6-hydroxyphenyl methylase / 3-demethylubiquinone-9 3-methyltransferase: ubiG (D8682_08840).
6. 2-Polyprenyl-6-methoxyphenol => 2-Methoxy-6-all-trans-polyprenyl-1,4-benzoquinol. 2-Polyprenyl-6-methoxyphenol + Oxygen <=> 2-Methoxy-6-all-trans-polyprenyl-1,4-benzoquinol + H2O (R12658, EC 1.14.13.-). Catalysed by 2-octaprenyl-6-methoxyphenol hydroxylase: D8682_19495.
7. 2-Methoxy-6-all-trans-polyprenyl-1,4-benzoquinol => 5-Methoxy-2-methyl-3-(all-trans-polyprenyl)benzene-1,4-diol. S-Adenosyl-L-methionine + 2-Methoxy-6-all-trans-polyprenyl-1,4-benzoquinol <=> S-Adenosyl-L-homocysteine + 5-Methoxy-2-methyl-3-(all-trans-polyprenyl)benzene-1,4-diol (R09737, EC 2.1.1.201). Catalysed by demethylmenaquinone methyltransferase / 2-methoxy-6-polyprenyl-1,4-benzoquinol methylase: ubiE.
8. 5-Methoxy-2-methyl-3-(all-trans-polyprenyl)benzene-1,4-diol => 3-Demethylubiquinol. 5-Methoxy-2-methyl-3-(all-trans-polyprenyl)benzene-1,4-diol + Reduced acceptor + Oxygen <=> 3-Demethylubiquinol + Acceptor + H2O (R12067, EC 1.14.99.60). Catalysed by 3-demethoxyubiquinol 3-hydroxylase: D8682_09090.
9. 3-Demethylubiquinol => Ubiquinol. S-Adenosyl-L-methionine + 3-Demethylubiquinol <=> S-Adenosyl-L-homocysteine + Ubiquinol (R12657, EC 2.1.1.64). Catalysed by 2-polyprenyl-6-hydroxyphenyl methylase / 3-demethylubiquinone-9 3-methyltransferase: ubiG.

Ubiquinone biosynthesis, O2-independent, prokaryotes, chorismate (+ polyprenyl-PP) => ubiquinol (module M00989, complete in this genome)
1. Chorismate <=> 4-Hydroxybenzoate. Reaction R01302 (D8682_14045), as in step 1 of module M00117.
2. 4-Hydroxybenzoate + all-trans-Polyprenyl diphosphate => 4-Hydroxy-3-polyprenylbenzoate. Reaction R05000 (D8682_14040), as in step 2 of module M00117.
3. 4-Hydroxy-3-polyprenylbenzoate => 2-Polyprenylphenol. Reaction R04985 (D8682_14450, D8682_22495), as in step 3 of module M00117.
4. 2-Polyprenylphenol => 2-Polyprenyl-6-hydroxyphenol. 2-Polyprenylphenol + Prephenate + Acceptor <=> 2-Polyprenyl-6-hydroxyphenol + Phenylpyruvate + CO2 + Reduced acceptor (R13439, EC 1.97.1.15). Catalysed by 2-(all-trans-polyprenyl)phenol 6-hydroxylase (prephenate) UbiU: D8682_18220; 2-(all-trans-polyprenyl)phenol 6-hydroxylase (prephenate) UbiV: D8682_18215.
5. 2-Polyprenyl-6-hydroxyphenol => 2-Polyprenyl-6-methoxyphenol. Reaction R08769 (ubiG), as in step 5 of module M00117.
6. 2-Polyprenyl-6-methoxyphenol => 2-Methoxy-6-all-trans-polyprenyl-1,4-benzoquinol. 2-Polyprenyl-6-methoxyphenol + Prephenate + Acceptor <=> 2-Methoxy-6-all-trans-polyprenyl-1,4-benzoquinol + Phenylpyruvate + CO2 + Reduced acceptor (R13440, EC 1.97.1.15). Catalysed by 2-(all-trans-polyprenyl)phenol 6-hydroxylase (prephenate) UbiU: D8682_18220; 2-(all-trans-polyprenyl)phenol 6-hydroxylase (prephenate) UbiV: D8682_18215.
7. 2-Methoxy-6-all-trans-polyprenyl-1,4-benzoquinol => 5-Methoxy-2-methyl-3-(all-trans-polyprenyl)benzene-1,4-diol. Reaction R09737 (ubiE), as in step 7 of module M00117.
8. 5-Methoxy-2-methyl-3-(all-trans-polyprenyl)benzene-1,4-diol => 3-Demethylubiquinol. 5-Methoxy-2-methyl-3-(all-trans-polyprenyl)benzene-1,4-diol + Prephenate + Acceptor <=> 3-Demethylubiquinol + Phenylpyruvate + CO2 + Reduced acceptor (R13441, EC 1.97.1.15). Catalysed by 2-(all-trans-polyprenyl)phenol 6-hydroxylase (prephenate) UbiU: D8682_18220; 2-(all-trans-polyprenyl)phenol 6-hydroxylase (prephenate) UbiV: D8682_18215.
9. 3-Demethylubiquinol => Ubiquinol. Reaction R12657 (ubiG), as in step 9 of module M00117.

Further reactions
  Phylloquinone => Phylloquinol. Phylloquinone + NADH + H+ <=> Phylloquinol + NAD+ (R03816, EC 1.6.5.2). Catalysed by NAD(P)H dehydrogenase (quinone): D8682_07240; NAD(P)H dehydrogenase (quinone): D8682_13120.
  Links 2-Polyprenyl-3-methyl-6-methoxy-1,4-benzoquinone and 2-Polyprenyl-3-methyl-5-hydroxy-6-methoxy-1,4-benzoquinone. 2-Polyprenyl-3-methyl-6-methoxy-1,4-benzoquinone + Reduced acceptor + Oxygen <=> 2-Polyprenyl-3-methyl-5-hydroxy-6-methoxy-1,4-benzoquinone + Acceptor + H2O (R08775, EC 1.14.13.-). Catalysed by 3-demethoxyubiquinol 3-hydroxylase: D8682_09090.
  Menaquinone => Menaquinol. Menaquinone + H+ + NADH <=> Menaquinol + NAD+ (R02964, EC 1.6.5.2). Catalysed by NAD(P)H dehydrogenase (quinone): D8682_07240; NAD(P)H dehydrogenase (quinone): D8682_13120.
  2-Polyprenyl-6-methoxyphenol + Oxygen <=> 2-Polyprenyl-6-methoxy-1,4-benzoquinone + H2O (R08773, EC 1.14.13.-). Catalysed by 2-octaprenyl-6-methoxyphenol hydroxylase: D8682_19495.
  2-Polyprenyl-6-methoxy-1,4-benzoquinone + S-Adenosyl-L-methionine <=> 2-Polyprenyl-3-methyl-6-methoxy-1,4-benzoquinone + S-Adenosyl-L-homocysteine (R08774). Catalysed by demethylmenaquinone methyltransferase / 2-methoxy-6-polyprenyl-1,4-benzoquinol methylase: ubiE.

Other genes on the map
  D8682_18225: SCP2 domain-containing protein [K24843]

Modules complete in this genome
  Menaquinone biosynthesis, chorismate (+ polyprenyl-PP) => menaquinol (M00116)
  Ubiquinone biosynthesis, prokaryotes, chorismate (+ polyprenyl-PP) => ubiquinol (M00117)
  Ubiquinone biosynthesis, O2-independent, prokaryotes, chorismate (+ polyprenyl-PP) => ubiquinol (M00989)
